Pathway: RNA degradation - Rhizobium hidalgonense
KEGG pathway rhid03018
Organism: Rhizobium hidalgonense (Prokaryotes > Bacteria > Alphaproteobacteria > Rhizobium)
Projected from a reference pathway through KEGG orthologs, so not all of it need apply to this organism.
Class: Genetic Information Processing > Folding, sorting and degradation

The correct processing, quality control and turnover of cellular RNA molecules are critical to many aspects in the expression of genetic information. In eukaryotes, two major pathways of mRNA decay exist and both pathways are initiated by poly(A) shortening of the mRNA. In the 5' to 3' pathway, this is followed by decapping which then permits the 5' to 3' exonucleolytic degradation of transcripts. In the 3' to 5' pathway, the exosome, a large multisubunit complex, plays a key role. The exosome exists in archaeal cells, too. In bacteria, endoribonuclease E, a key enzyme involved in RNA decay and processing, organizes a protein complex called degradosome. RNase E or R interacts with the phosphate-dependent exoribonuclease polynucleotide phosphorylase, DEAD-box helicases, and additional factors in the RNA-degrading complex.

## Genes
FFM81_000175: RNA pyrophosphohydrolase [K08311; EC 3.6.1.-]
FFM81_012890: ribonuclease E/G [K08300; EC 3.1.26.12]
eno (FFM81_011360): phosphopyruvate hydratase [K01689; EC 4.2.1.11]
pnp (FFM81_020545): polyribonucleotide nucleotidyltransferase [K00962; EC 2.7.7.8]
FFM81_005380: DEAD/DEAH box helicase [K11927; EC 5.6.2.7]
rnr (FFM81_012935): ribonuclease R [K12573; EC 3.1.13.1]
FFM81_010460: DEAD/DEAH box helicase [K05592; EC 5.6.2.7]
recQ (FFM81_006345): DNA helicase RecQ [K03654; EC 5.6.2.4]
rho (FFM81_021140): transcription termination factor Rho [K03628]
FFM81_013025: ribonuclease J [K12574; EC 3.1.-.-]
dnaK (FFM81_020365): molecular chaperone DnaK [K04043]
groL (FFM81_016860): chaperonin GroEL [K04077; EC 5.6.1.7]
groL (FFM81_026280): chaperonin GroEL [K04077; EC 5.6.1.7]
groL (FFM81_026580): chaperonin GroEL [K04077; EC 5.6.1.7]
hfq (FFM81_011250): RNA chaperone Hfq [K03666]
FFM81_013640: RNA degradosome polyphosphate kinase [K00937; EC 2.7.4.1]
ppk2 (FFM81_022050): polyphosphate kinase 2 [K22468; EC 2.7.4.34]
ppk2 (FFM81_018455): polyphosphate kinase 2 [K22468; EC 2.7.4.34]
ppk2 (FFM81_003960): polyphosphate kinase 2 [K22468; EC 2.7.4.34]
FFM81_005905: CCA tRNA nucleotidyltransferase [K00970; EC 2.7.7.19]
